Ascorbate and aldarate metabolism - Paenibacillus sophorae
KEGG pathway psop00053
Organism: Paenibacillus sophorae (Prokaryotes > Bacteria > Bacilli > Paenibacillus)
Derived from the reference map by orthology, which does not show that the pathway is active here.
Class: Metabolism > Carbohydrate metabolism

## Reactions
* UDP-glucose => UDP-glucuronate. UDP-glucose + H2O + 2 NAD+ <=> UDP-glucuronate + 2 NADH + 2 H+ (R00286, EC 1.1.1.22). Catalysed by UDPglucose 6-dehydrogenase: KP014_25040, KP014_08300.
* L-Xylulose 5-phosphate => L-Ribulose 5-phosphate. L-Ribulose 5-phosphate <=> L-Xylulose 5-phosphate (R03244, EC 5.1.3.22). Catalysed by L-ribulose-5-phosphate 3-epimerase: KP014_11395.
* D-Glucuronolactone <=> D-Glucarate. D-Glucuronolactone + NAD+ + 2 H2O <=> D-Glucarate + NADH + H+ (R02957, EC 1.2.1.3). Catalysed by aldehyde dehydrogenase (NAD+): KP014_04970.
* 2,5-Dioxopentanoate <=> 2-Oxoglutarate. 2,5-Dioxopentanoate + NADP+ + H2O <=> 2-Oxoglutarate + NADPH + H+ (R00264, EC 1.2.1.3). Catalysed by aldehyde dehydrogenase (NAD+): KP014_04970.
